T cell receptor signaling pathway - Vulpes lagopus (Arctic fox)
KEGG pathway vlg04660
Organism: Vulpes lagopus (Arctic fox) (Eukaryotes > Animals > Mammals > Carnivora)
Genes are placed on KEGG's reference pathway by orthology. The organism may not use every step.
Class: Organismal Systems > Immune system

Activation of T lymphocytes is a key event for an efficient response of the immune system. It requires the involvement of the T-cell receptor (TCR) as well as costimulatory molecules such as CD28. Engagement of these receptors through the interaction with a foreign antigen associated with major histocompatibility complex molecules and CD28 counter-receptors B7.1/B7.2, respectively, results in a series of signaling cascades. These cascades comprise an array of protein-tyrosine kinases, phosphatases, GTP-binding proteins and adaptor proteins that regulate generic and specialised functions, leading to T-cell proliferation, cytokine production and differentiation into effector cells.

Interactions and regulation (reference wiring, genes placed by orthology)
Key: -> activation, -| inhibition, => induced expression, =| repressed expression, --- binding, -+- dissociation, ..> indirect effect, -/- lost interaction, ... state change.
PTPRC -> LCK; FYN (dephosphorylation)
FYN -> LCK; 121491045 [ZAP70] (phosphorylation)
LCK -> 121491045 [ZAP70] (phosphorylation)
121491045 [ZAP70] --- CD247; DLG1
121491045 [ZAP70] -> MAPK14 group (MAPK14, MAPK13, MAPK11, MAPK12); LAT; LCP2 (phosphorylation)
CD247 --- FYN (phosphorylation)
DLG1 --- MAPK14 group
MAPK14 group -> NFATC2/NFATC1/NFATC3 (indirect effect)
NFATC2/NFATC1/NFATC3 => IL2; IL4; IL5; IL10; IFNG; CSF2; TNF; CDK4
LAT --- GRAP2
GRAP2 --- LCP2
CD4/CD8A/CD8B --- LCK
CD3E --- FYN (phosphorylation)
CBLB -| LCK; FYN (ubiquitination)
CBLB -| 121491045 [ZAP70] (ubiquitination)
NCK1/NCK2 --- LCP2
NCK1/NCK2 -> PAK1 group (PAK1, PAK2, PAK3, PAK4, PAK5, PAK6) (phosphorylation)
GRB2 --- LAT
GRB2 -> SOS1/SOS2
SOS1/SOS2 -> RASGRP1
RASGRP1 -> HRAS/KRAS/NRAS
HRAS/KRAS/NRAS ..> FOS/JUN
HRAS/KRAS/NRAS -> RAF1
RAF1 -> MAP2K1/MAP2K2 (phosphorylation)
MAP2K1/MAP2K2 -> MAPK1/MAPK3 (phosphorylation)
MAPK1/MAPK3 -> FOS/JUN (phosphorylation)
FOS/JUN => IL2; IL4; IL5; IL10; IFNG; CSF2; TNF; CDK4
ITK/TEC --- LCP2
ITK/TEC -> VAV2/VAV3/VAV1; PLCG1 (phosphorylation)
VAV2/VAV3/VAV1 --- LCP2
VAV2/VAV3/VAV1 -> CDC42 group (CDC42, RHOA, 121484133 [CDC42], 121496975 [CDC42])
PLCG1 --- LCP2; LAT
PLCG1 is linked to PRKCQ and RASGRP1 via Diacylglycerol
PLCG1 -> D-myo-Inositol 1,4,5-trisphosphate
PRKCQ -> MAP3K7
PRKCQ -> CARD11 (phosphorylation)
MAP3K7 -> IKBKB (phosphorylation)
IKBKB phosphorylates NFKBIB/NFKBIA/NFKBIE
NFKBIB/NFKBIA/NFKBIE -+- NFKB1/RELA
NFKB1/RELA => IL2; IL4; IL5; IL10; IFNG; CSF2; TNF; CDK4
Calcium cation -> PPP3CB group (PPP3CB, PPP3CA, PPP3CC, PPP3R1, PPP3R2)
PPP3CB group -> NFATC2/NFATC1/NFATC3 (dephosphorylation)
PTPN6/PTPN11/121499421 [PTPN11] --- PDCD1; CTLA4
PTPN6/PTPN11/121499421 [PTPN11] -| 121491045 [ZAP70]; CD247; PIK3CA group (PIK3CA, PIK3CB, PIK3CD, PIK3R2, PIK3R1, 121481416 [PIK3R1_2_3]) (dephosphorylation)
PDCD1 -> PPP2CB group (PPP2CB, PPP2CA, PPP2R1A, PPP2R1B, PPP2R2D, PPP2R2C, PPP2R2A, PPP2R2B, PPP2R3A, PPP2R3B, PPP2R3C, PPP2R5B, PPP2R5A, PPP2R5E, PPP2R5D, PPP2R5C)
PPP2CB group -| AKT2 group (AKT2, AKT3, AKT1, 121482375 [AKT]) (dephosphorylation)
AKT2 group -| GSK3B (phosphorylation)
AKT2 group -> MAP3K8 (phosphorylation)
MAP3K8 -> MAP3K14 (phosphorylation)
MAP3K14 -> the complex of IKBKB + IKBKG + CHUK (phosphorylation)
GSK3B -| NFATC2/NFATC1/NFATC3 (phosphorylation)
PIK3CA group is linked to AKT2 group via Phosphatidylinositol-3,4,5-trisphosphate
PIK3CA group is linked to PDPK1 (relation type not given)
PDPK1 -> AKT2 group (phosphorylation)
BCL10 --- MAP3K7
the complex of MALT1 + BCL10 + CARD11 -> IKBKG (ubiquitination)
MAP2K7 -> MAP3K7; MAPK8/MAPK10/MAPK9 (phosphorylation)
MAPK8/MAPK10/MAPK9 -> FOS/JUN (phosphorylation)
ICOS -> CD40LG; PIK3CA group
CD28 -> GRB2; PIK3CA group

Genes
PIK3CA (121477352): phosphatidylinositol 4,5-bisphosphate 3-kinase catalytic subunit alpha isoform [K00922; EC 2.7.1.153]
PIK3CB (121478805): phosphatidylinositol 4,5-bisphosphate 3-kinase catalytic subunit beta isoform [K00922; EC 2.7.1.153]
PIK3CD (121499678): phosphatidylinositol 4,5-bisphosphate 3-kinase catalytic subunit delta isoform isoform X1 [K00922; EC 2.7.1.153]
PLCG1 (121477887): 1-phosphatidylinositol 4,5-bisphosphate phosphodiesterase gamma-1 isoform X1 [K01116; EC 3.1.4.11]
CDK4 (121490703): cyclin-dependent kinase 4 [K02089; EC 2.7.11.22]
NFKB1 (121492781): nuclear factor NF-kappa-B p105 subunit isoform X1 [K02580]
NFKBIB (121484250): NF-kappa-B inhibitor beta [K02581]
121481416: phosphoinositide-3-kinase regulatory subunit alpha/beta/delta [K02649]
PIK3R2 (121494738): phosphatidylinositol 3-kinase regulatory subunit beta [K02649]
PIK3R1 (121496480): phosphatidylinositol 3-kinase regulatory subunit alpha isoform X1 [K02649]
HRAS (121472124): GTPase HRas isoform X1 [K02833]
GSK3B (121489623): glycogen synthase kinase-3 beta isoform X1 [K03083; EC 2.7.11.26]
SOS1 (121491936): son of sevenless homolog 1 isoform X1 [K03099]
SOS2 (121493142): son of sevenless homolog 2 isoform X1 [K03099]
TNF (121500453): tumor necrosis factor [K03156]
CD40LG (121483177): CD40 ligand [K03161]
PPP2R1A (121484445): serine/threonine-protein phosphatase 2A 65 kDa regulatory subunit A alpha isoform isoform X1 [K03456]
PPP2R1B (121499587): serine/threonine-protein phosphatase 2A 65 kDa regulatory subunit A beta isoform isoform X1 [K03456]
PPP3CB (121488319): serine/threonine-protein phosphatase 2B catalytic subunit beta isoform isoform X1 [K04348; EC 3.1.3.16]
PPP3CA (121493459): serine/threonine-protein phosphatase 2B catalytic subunit alpha isoform isoform X1 [K04348; EC 3.1.3.16]
PPP3CC (121497400): serine/threonine-protein phosphatase 2B catalytic subunit gamma isoform isoform X1 [K04348; EC 3.1.3.16]
RASGRP1 (121484511): RAS guanyl-releasing protein 1 [K04350]
PPP2R2D (121484411): serine/threonine-protein phosphatase 2A 55 kDa regulatory subunit B delta isoform isoform X1 [K04354]
PPP2R2C (121490126): protein phosphatase 2, regulatory subunit B, gamma isoform X1 [K04354]
PPP2R2A (121496949): serine/threonine-protein phosphatase 2A 55 kDa regulatory subunit B alpha isoform isoform X1 [K04354]
PPP2R2B (121497471): serine/threonine-protein phosphatase 2A 55 kDa regulatory subunit B beta isoform isoform X1 [K04354]
GRB2 (121473934): growth factor receptor-bound protein 2 [K04364]
RAF1 (121494281): RAF proto-oncogene serine/threonine-protein kinase isoform X1 [K04366; EC 2.7.11.1]
MAP2K1 (121484067): dual specificity mitogen-activated protein kinase kinase 1 isoform X1 [K04368; EC 2.7.12.2]
MAP2K2 (121495470): dual specificity mitogen-activated protein kinase kinase 2 [K04369; EC 2.7.12.2]
MAPK1 (121475510): mitogen-activated protein kinase 1 [K04371; EC 2.7.11.24]
MAPK3 (121486545): mitogen-activated protein kinase 3 [K04371; EC 2.7.11.24]
FOS (121493811): proto-oncogene c-Fos [K04379]
PPP2CB (121489947): serine/threonine-protein phosphatase 2A catalytic subunit beta isoform [K04382; EC 3.1.3.16]
PPP2CA (121495681): serine/threonine-protein phosphatase 2A catalytic subunit alpha isoform [K04382; EC 3.1.3.16]
121484133: cell division control protein 42 homolog [K04393]
121496975: cell division control protein 42 homolog [K04393]
CDC42 (121497282): cell division control protein 42 homolog isoform X1 [K04393]
PAK1 (121476444): serine/threonine-protein kinase PAK 1 [K04409; EC 2.7.11.1]
PAK2 (121473776): serine/threonine-protein kinase PAK 2 [K04410; EC 2.7.11.1]
MAP3K8 (121498006): mitogen-activated protein kinase kinase kinase 8 isoform X1 [K04415; EC 2.7.11.25]
MAP3K7 (121496257): mitogen-activated protein kinase kinase kinase 7 isoform X1 [K04427; EC 2.7.11.25]
MAP2K7 (121495379): dual specificity mitogen-activated protein kinase kinase 7 isoform X1 [K04431; EC 2.7.12.2]
MAPK8 (121482830): mitogen-activated protein kinase 8 isoform X1 [K04440; EC 2.7.11.24]
MAPK10 (121493739): mitogen-activated protein kinase 10 isoform X1 [K04440; EC 2.7.11.24]
MAPK9 (121494640): mitogen-activated protein kinase 9 isoform X1 [K04440; EC 2.7.11.24]
MAPK14 (121482054): mitogen-activated protein kinase 14 isoform X1 [K04441; EC 2.7.11.24]
MAPK13 (121485950): mitogen-activated protein kinase 13 isoform X1 [K04441; EC 2.7.11.24]
MAPK11 (121491672): mitogen-activated protein kinase 11 isoform X1 [K04441; EC 2.7.11.24]
MAPK12 (121491673): mitogen-activated protein kinase 12 isoform X1 [K04441; EC 2.7.11.24]
NFATC1 (121481950): nuclear factor of activated T-cells, cytoplasmic 1 isoform X1 [K04446]
JUN (121500205): transcription factor AP-1 [K04448]
AKT2 (121482033): RAC-beta serine/threonine-protein kinase [K04456; EC 2.7.11.1]
121482375: LOW QUALITY PROTEIN: RAC-gamma serine/threonine-protein kinase-like [K04456; EC 2.7.11.1]
AKT3 (121488903): RAC-gamma serine/threonine-protein kinase isoform X1 [K04456; EC 2.7.11.1]
AKT1 (121493415): RAC-alpha serine/threonine-protein kinase [K04456; EC 2.7.11.1]
MAP3K14 (121473037): mitogen-activated protein kinase kinase kinase 14 [K04466; EC 2.7.11.25]
CHUK (121484113): inhibitor of nuclear factor kappa-B kinase subunit alpha isoform X1 [K04467; EC 2.7.11.10]
RHOA (121494185): transforming protein RhoA [K04513]
IFNG (121491993): interferon gamma [K04687]
NFKBIA (121493914): NF-kappa-B inhibitor alpha [K04734]
RELA (121471268): transcription factor p65 isoform X1 [K04735]
CSF2 (121494340): granulocyte-macrophage colony-stimulating factor [K05427]
IL5 (121494387): interleukin-5 [K05428]
IL2 (121492803): interleukin-2 [K05429]
IL4 (121496081): interleukin-4 [K05430]
IL10 (121495475): interleukin-10 [K05443]
PTPN6 (121479639): tyrosine-protein phosphatase non-receptor type 6 isoform X1 [K05697; EC 3.1.3.48]
FYN (121489350): tyrosine-protein kinase Fyn isoform X1 [K05703; EC 2.7.10.2]
VAV2 (121472914): guanine nucleotide exchange factor VAV2 isoform X1 [K05730]
VAV3 (121486695): guanine nucleotide exchange factor VAV3 isoform X1 [K05730]
VAV1 (121496301): proto-oncogene vav [K05730]
PAK3 (121483158): serine/threonine-protein kinase PAK 3 isoform X1 [K05733; EC 2.7.11.1]
PAK4 (121484060): serine/threonine-protein kinase PAK 4 [K05734; EC 2.7.11.1]
PAK6 (121485496): serine/threonine-protein kinase PAK 6 isoform X1 [K05735; EC 2.7.11.1]
PAK5 (121478386): serine/threonine-protein kinase PAK 5 isoform X1 [K05736; EC 2.7.11.1]
LCK (121497458): tyrosine-protein kinase Lck isoform X1 [K05856; EC 2.7.10.2]
NFKBIE (121493724): NF-kappa-B inhibitor epsilon [K05872]
PPP3R1 (121490871): calcineurin subunit B type 1 [K06268]
PPP3R2 (121495449): calcineurin subunit B type 2 [K06268]
PDPK1 (121488142): 3-phosphoinositide-dependent protein kinase 1 isoform X1 [K06276; EC 2.7.11.1]
CD3D (121500522): T-cell surface glycoprotein CD3 delta chain [K06450]
CD3E (121499400): T-cell surface glycoprotein CD3 epsilon chain [K06451]
CD3G (121500171): T-cell surface glycoprotein CD3 gamma chain [K06452]
CD247 (121472894): T-cell surface glycoprotein CD3 zeta chain [K06453]
CD4 (121479658): T-cell surface glycoprotein CD4 [K06454]
CD8A (121490552): T-cell surface glycoprotein CD8 alpha chain [K06458]
CD8B (121491518): T-cell surface glycoprotein CD8 beta chain [K06459]
CD28 (121480715): T-cell-specific surface glycoprotein CD28 [K06470]
PTPRC (121498975): receptor-type tyrosine-protein phosphatase C isoform X1 [K06478; EC 3.1.3.48]
CTLA4 (121480741): cytotoxic T-lymphocyte protein 4 [K06538]
ICOS (121480497): inducible T-cell costimulator isoform X1 [K06713]
PDCD1 (121497857): programmed cell death protein 1 [K06744]
IKBKB (121489510): inhibitor of nuclear factor kappa-B kinase subunit beta isoform X1 [K07209; EC 2.7.11.10]
IKBKG (121482779): NF-kappa-B essential modulator isoform X1 [K07210]
PTPN11 (121475547): tyrosine-protein phosphatase non-receptor type 11 isoform X1 [K07293; EC 3.1.3.48]
121499421: tyrosine-protein phosphatase non-receptor type 11-like isoform X1 [K07293; EC 3.1.3.48]
121491045: tyrosine-protein kinase ZAP-70 [K07360; EC 2.7.10.2]
LCP2 (121488106): lymphocyte cytosolic protein 2 [K07361]
LAT (121486346): linker for activation of T-cells family member 1 isoform X1 [K07362]
ITK (121486266): tyrosine-protein kinase ITK/TSK [K07363; EC 2.7.10.2]
TEC (121474130): tyrosine-protein kinase Tec [K07364; EC 2.7.10.2]
NCK1 (121478706): NCK adaptor protein 1 [K07365]
GRAP2 (121490484): GRB2-related adaptor protein 2 [K07366]
CARD11 (121486192): caspase recruitment domain-containing protein 11 [K07367]
BCL10 (121488203): B-cell CLL/lymphoma 10 [K07368]
MALT1 (121481979): mucosa-associated lymphoid tissue lymphoma translocation protein 1 [K07369; EC 3.4.22.-]
KRAS (121479900): GTPase KRas isoform X1 [K07827]
NRAS (121491321): GTPase NRas [K07828]
PPP2R3A (121478731): serine/threonine-protein phosphatase 2A regulatory subunit B'' subunit alpha isoform X1 [K11583]
PPP2R3B (121482889): serine/threonine-protein phosphatase 2A regulatory subunit B'' subunit beta isoform X1 [K11583]
PPP2R3C (121493493): serine/threonine-protein phosphatase 2A regulatory subunit B'' subunit gamma isoform X1 [K11583]
PPP2R5B (121471446): serine/threonine-protein phosphatase 2A 56 kDa regulatory subunit beta isoform isoform X1 [K11584]
PPP2R5A (121492115): serine/threonine-protein phosphatase 2A 56 kDa regulatory subunit alpha isoform isoform X1 [K11584]
PPP2R5E (121493034): serine/threonine-protein phosphatase 2A 56 kDa regulatory subunit epsilon isoform isoform X1 [K11584]
PPP2R5D (121493057): serine/threonine-protein phosphatase 2A 56 kDa regulatory subunit delta isoform [K11584]
PPP2R5C (121493453): serine/threonine-protein phosphatase 2A 56 kDa regulatory subunit gamma isoform isoform X1 [K11584]
DLG1 (121486853): disks large homolog 1 isoform X1 [K12076]
NFATC2 (121478169): nuclear factor of activated T-cells, cytoplasmic 2 isoform X1 [K17332]
NFATC3 (121499454): nuclear factor of activated T-cells, cytoplasmic 3 isoform X1 [K17333]
PRKCQ (121498013): protein kinase C theta type [K18052; EC 2.7.11.13]
NCK2 (121490776): NCK adaptor protein 2 [K19862]
CBLB (121488606): E3 ubiquitin-protein ligase CBL-B isoform X1 [K22517; EC 2.3.2.27]
